Pathway: Glycerophospholipid metabolism - Flavobacterium gilvum
KEGG pathway fgl00564
Organism: Flavobacterium gilvum (Prokaryotes > Bacteria > Bacteroidota > Flavobacterium)
Projected from a reference pathway through KEGG orthologs, so not all of it need apply to this organism.
Class: Metabolism > Lipid metabolism

Phosphatidylethanolamine (PE) biosynthesis, PA => PS => PE (module M00093, complete in this genome)
1) Phosphatidate => CDP-diacylglycerol. CTP + Phosphatidate <=> Diphosphate + CDP-diacylglycerol (R01799, EC 2.7.7.41). Catalysed by phosphatidate cytidylyltransferase: EM308_16145.
2) CDP-diacylglycerol => Phosphatidylserine. CDP-diacylglycerol + L-Serine <=> CMP + Phosphatidylserine (R01800, EC 2.7.8.8). Catalysed by CDP-diacylglycerol---serine O-phosphatidyltransferase: EM308_00510.
3) Phosphatidylserine => Phosphatidylethanolamine. Phosphatidylserine <=> Phosphatidylethanolamine + CO2 (R02055, EC 4.1.1.65). Catalysed by phosphatidylserine decarboxylase: EM308_16150.

Further reactions
1,2-Diacyl-sn-glycerol => Phosphatidate. ATP + 1,2-Diacyl-sn-glycerol <=> ADP + Phosphatidate (R02240, EC 2.7.1.107). Catalysed by diacylglycerol kinase (ATP): EM308_11020.
sn-Glycero-3-phosphocholine => sn-Glycerol 3-phosphate + Choline. sn-Glycero-3-phosphocholine + H2O <=> Choline + sn-Glycerol 3-phosphate (R01030, EC 3.1.4.46). Catalysed by glycerophosphoryl diester phosphodiesterase: EM308_02205, EM308_16995.
sn-Glycerol 3-phosphate <=> Glycerone phosphate. sn-Glycerol 3-phosphate + NAD+ <=> Glycerone phosphate + NADH + H+ (R00842, EC 1.1.1.94). Catalysed by glycerol-3-phosphate dehydrogenase (NAD(P)+): EM308_03400.
1-Acyl-sn-glycerol 3-phosphate => Phosphatidate. Phosphatidate + CoA <=> 1-Acyl-sn-glycerol 3-phosphate + Acyl-CoA (R02241, EC 2.3.1.51). Catalysed by 1-acyl-sn-glycerol-3-phosphate acyltransferase: EM308_04340, EM308_04785.
sn-Glycerol 3-phosphate <=> Glycerone phosphate. sn-Glycerol 3-phosphate + NADP+ <=> Glycerone phosphate + NADPH + H+ (R00844, EC 1.1.1.94). Catalysed by glycerol-3-phosphate dehydrogenase (NAD(P)+): EM308_03400.
sn-Glycerol 3-phosphate <=> Glycerone phosphate. sn-Glycerol 3-phosphate + FAD <=> Glycerone phosphate + FADH2 (R00848, EC 1.1.5.3). Catalysed by glycerol-3-phosphate dehydrogenase: EM308_07215; glycerol-3-phosphate dehydrogenase subunit C: EM308_03545.
sn-Glycerol 3-phosphate => CDP-glycerol. CTP + sn-Glycerol 3-phosphate <=> Diphosphate + CDP-glycerol (R00856, EC 2.7.7.39). Catalysed by glycerol-3-phosphate cytidylyltransferase: EM308_00790.
sn-Glycero-3-phosphoethanolamine => Ethanolamine + sn-Glycerol 3-phosphate. sn-Glycero-3-phosphoethanolamine + H2O <=> Ethanolamine + sn-Glycerol 3-phosphate (R01470, EC 3.1.4.46). Catalysed by glycerophosphoryl diester phosphodiesterase: EM308_02205, EM308_16995.

Modules complete in this genome
Phosphatidylethanolamine (PE) biosynthesis, PA => PS => PE (M00093)
